Thelebolus globosus UNIPAMPA015 v1.0 (Theglo1)

Carbohydrate-active enzymes of this genome, by CAZy family (JGI protein ids).
Taxonomy ID: 319062
Lineage: cellular organisms; Eukaryota; Opisthokonta; Fungi; Dikarya; Ascomycota; saccharomyceta; Pezizomycotina; leotiomyceta; sordariomyceta; Leotiomycetes; Thelebolales; Thelebolaceae; Thelebolus
PMID: 41921590
Glycoside Hydrolases (GH) in 86 proteins; GlycosylTransferases (GT) in 76 proteins; Polysaccharide Lyases (PL) in 4 proteins; Carbohydrate Esterases (CE) in 7 proteins; Auxiliary Activitys (AA) in 15 proteins; Carbohydrate-Binding Modules (CBM) in 28 proteins

GH1 (1): 323690
GH2 (3): 380842; 436363; 132194
GH3 (4): 345606; 408756; 326969; 411396
GH5 (3): 316739; 242549; 28077
GH5+CBM1 (2): 53207; 324675
GH7 (1): 115851
GH7+CBM1 (1): 43620
GH10 (1): 441002
GH10+CBM1 (1): 395863
GH13 (1): 316542
GH13+GH133 (1): 6307
GH13+GT5 (1): 173014
GH15 (1): 372974
GH15+CBM20 (1): 396885
GH16 (8): 393712; 324763; 32766; 347710; 397341; 153565; 319872; 10736
GH16+CBM18 (1): 101934
GH17 (5): 399581; 416453; 411138; 429829; 438392
GH18 (4): 320300; 318380; 315839; 127048
GH18+CBM18+CBM18+CBM18+CBM18+CBM18+CBM18+CBM18 (1): 397054
GH20 (1): 411825
GH31 (2): 311925; 403477
GH32 (1): 90411
GH36 (1): 90878
GH37 (1): 401161
GH38 (1): 373348
GH43 (1): 372698
GH47 (4): 429787; 392392; 399538; 386128
GH55 (2): 424010; 372377
GH63 (1): 355778
GH65+CBMnc (1): 401292
GH72 (2): 264467; 385655
GH72+CBM43 (1): 318737
GH76 (5): 368327; 421866; 42119; 398338; 193532
GH78 (1): 348907
GH81 (1): 397453
GH114 (1): 315131
GH125 (1): 229487
GH128 (4): 396561; 342978; 375530; 164823
GH132 (3): 415071; 76437; 395429
GH152 (1): 193937
GHnc (2): 379472; 204398
GT1 (5): 315570; 65809; 244914; 52722; 29484
GT2 (11): 382994; 55108; 415212; 403301; 367766; 322114; 375707; 383032; 340721; 364371; 422658
GT3 (1): 394335
GT4 (4): 117020; 174633; 320238; 203148
GT8 (2): 389950; 396504
GT15 (3): 333641; 326927; 382971
GT17 (1): 367049
GT20 (3): 364377; 383704; 244006
GT21 (1): 326855
GT22 (4): 71227; 387681; 373612; 390570
GT24 (1): 428138
GT32 (4): 391583; 326916; 110846; 370647
GT33 (1): 388175
GT34 (2): 400061; 380184
GT35 (1): 321365
GT39 (3): 329182; 378285; 414608
GT41 (1): 163464
GT48 (1): 248311
GT50 (1): 402452
GT57 (2): 99960; 385495
GT58 (1): 235636
GT59 (1): 42745
GT61 (5): 163279; 365325; 414618; 404561; 387211
GT62 (3): 407301; 366334; 429836
GT66 (1): 384815
GT69 (1): 257572
GT76 (1): 181891
GT90 (2): 377654; 386232
GTnc (8): 300727; 308947; 418201; 225992; 310704; 399499; 190934; 393846
PL1 (1): 384496
PL3 (1): 153284
PL7 (2): 177792; 150456
CE4 (1): 386924
CE4+CBM18 (1): 402209
CE5 (4): 212800; 311409; 112795; 405601
CE9 (1): 393638
AA1 (2): 366551; 332691
AA2 (2): 310573; 341146
AA5 (1): 439788
AA6 (1): 412106
AA9 (2): 312834; 300111
AA9+CBM1 (1): 383182
AA11 (5): 336492; 413505; 320528; 416652; 226273
CBM1+GH62 (1): 364725
CBM18+CBM18+AA5 (1): 378410
CBM18+CBM18+CBM18 (1): 325264
CBM18+GH16 (1): 223690
CBM21 (1): 325235
CBM48 (2): 440589; 77846
CBM48+GH13 (1): 412540
CBM50 (1): 387278
CBM50+CBM18+GH18 (2): 319515; 414478
CBM50+CBM50 (1): 307380
CBM50+CBM50+CBM50 (2): 300097; 319573
CBM50+CBM50+GH18 (1): 434750